Gut microbiome atlas model msp_0365: Phenylalanine, tyrosine and tryptophan biosynthesis
Organism: unclassified Lachnospiraceae (metagenomic species pangenome msp_0365)
17 reactions.
The model file names no subsystems; reactions are grouped by the subsystem or pathway that their identifiers have in BiGG, VMH, KEGG or MetaCyc, so a group may be only a fragment of its pathway.

1. L-Serine hydro-lyase (adding indoleglycerol-phosphate) (rxn00474), EC 4.2.1.20
   L-Serine + indol => H2O + L-Tryptophan  (cytosol)

2. L-Arogenate hydro-lyase (decarboxylating) (rxn00490), EC 4.2.1.51, 4.2.1.91
   H+ + Pretyrosine => H2O + CO2 + L-Phenylalanine  (cytosol)

3. Phosphoenolpyruvate:D-erythrose-4-phosphate (rxn01332), EC 2.5.1.54, 4.1.2.15
   H2O + Phosphoenolpyruvate + D-Erythrose4-phosphate => Phosphate + H+ + DAHP  (cytosol)

4. 2-Dehydro-3-deoxy-D-arabino-heptonate 7-phosphate phosphate-lyase (rxn02212), EC 4.2.3.4, 4.6.1.3
   DAHP => Phosphate + H+ + 5-Dehydroquinate  (cytosol)

5. 3-Dehydroquinate hydro-lyase (rxn02213), EC 4.2.1.10
   5-Dehydroquinate => H2O + 3-Dehydroshikimate  (cytosol)

6. Shikimate:NADP+ 5-oxidoreductase (rxn01740), EC 1.1.1.25, 1.1.1.282
   NADP + Shikimate <=> NADPH + H+ + 3-Dehydroshikimate  (cytosol)

7. (1S,2R)-1-C-(indol-3-yl)glycerol 3-phosphate (rxn01682), EC 4.1.2.8, 4.2.1.20
   Glyceraldehyde3-phosphate + indol => Indoleglycerol phosphate  (cytosol)

8. ATP:shikimate 3-phosphotransferase (rxn01739), EC 2.7.1.71
   ATP + Shikimate => ADP + 3-phosphoshikimate  (cytosol)

9. Phosphoenolpyruvate:3-phosphoshikimate (rxn02476), EC 2.5.1.19
   Phosphoenolpyruvate + 3-phosphoshikimate <=> Phosphate + H+ + 5-O--1-Carboxyvinyl-3-phosphoshikimate  (cytosol)

10. 5-O-(1-Carboxyvinyl)-3-phosphoshikimate phosphate-lyase (rxn01255), EC 4.2.3.5
   5-O--1-Carboxyvinyl-3-phosphoshikimate => Phosphate + H+ + Chorismate  (cytosol)

11. Chorismate pyruvate-lyase (amino-accepting) (rxn00726), EC 4.1.3.27
   NH3 + Chorismate => H2O + Pyruvate + H+ + Anthranilate  (cytosol)

12. N-(5-Phospho-D-ribosyl)anthranilate:pyrophosphate (rxn00791), EC 2.4.2.18
   Anthranilate + PRPP => PPi + N-5-phosphoribosyl-anthranilate  (cytosol)

13. N-(5-Phospho-beta-D-ribosyl)anthranilate ketol-isomerase (rxn02508), EC 5.3.1.24
   N-5-phosphoribosyl-anthranilate <=> 1-(2-carboxyphenylamino)-1-deoxyribulose 5-phosphate  (cytosol)

14. 1-(2-Carboxyphenylamino)-1-deoxy-D-ribulose-5-phosphate (rxn02507), EC 4.1.1.48
   H+ + 1-(2-carboxyphenylamino)-1-deoxyribulose 5-phosphate => H2O + CO2 + Indoleglycerol phosphate  (cytosol)

15. Chorismate pyruvate-lyase (amino-accepting) (rxn00727), EC 4.1.3.27
   L-Glutamine + Chorismate => Pyruvate + L-Glutamate + H+ + Anthranilate  (cytosol)

16. Chorismate pyruvatemutase (rxn01256), EC 5.4.99.5
   Chorismate => Prephenate  (cytosol)

17. Prephenate hydro-lyase (decarboxylating) (rxn01000), EC 4.2.1.51, 4.2.1.91
   H+ + Prephenate => H2O + CO2 + Phenylpyruvate  (cytosol)